Ascorbate and aldarate metabolism - Ilumatobacter coccineus
KEGG pathway aym00053
Organism: Ilumatobacter coccineus (Prokaryotes > Bacteria > Actinomycetota > Ilumatobacter)
Projected from a reference pathway through KEGG orthologs, so not all of it need apply to this organism.
Only part of this genome's gene assignments is listed here.
Class: Metabolism > Carbohydrate metabolism

Reactions:
UDP-glucose => UDP-glucuronate. UDP-glucose + H2O + 2 NAD+ <=> UDP-glucuronate + 2 NADH + 2 H+ (R00286, EC 1.1.1.22). Catalysed by UDPglucose 6-dehydrogenase: ugd (YM304_22050), ugd (YM304_30190).
beta-D-Glucuronoside => D-Glucuronate. H2O + beta-D-Glucuronoside <=> D-Glucuronate + Alcohol (R01478, EC 3.2.1.31). Catalysed by beta-glucuronidase: YM304_25780.
L-Gulonate <=> L-Gulono-1,4-lactone. L-Gulono-1,4-lactone + H2O <=> L-Gulonate (R02933, EC 3.1.1.17). Catalysed by gluconolactonase: YM304_16460.
L-Ribulose 5-phosphate <=> D-Xylulose 5-phosphate (R05850, EC 5.1.3.4). Catalysed by L-ribulose-5-phosphate 4-epimerase: araD (YM304_40170).
